MapMan bin: Amino acid metabolism > degradation > methionine > methionine gamma-lyase
Species: Chenopodium quinoa
Database: MapMan bin assignment (PLAZA 5.0)
Identifier: 4.2.9.1
Parent bin: Amino acid metabolism > degradation > methionine

Genes assigned to this bin (2):
- LOC110722769 (methionine gamma-lyase-like)
- LOC110732304 (methionine gamma-lyase-like)
